# Cornified envelope formation - Daphnia carinata
KEGG pathway dcar04382
Organism: Daphnia carinata (Eukaryotes > Animals > other Arthropods > Crustaceans)
The steps and any description are KEGG's general ones. This genome's genes are matched to them by orthology.
Only part of this genome's gene assignments is listed here.
Class: Organismal Systems > Development and regeneration

Genes
- Pp2A-29B (130703512): serine/threonine-protein phosphatase 2A regulatory subunit A [K03456]
- tws (130685305): serine/threonine-protein phosphatase 2A regulatory subunit B [K04354]
- mts (130689965): serine/threonine-protein phosphatase 2A catalytic subunit [K04382; EC 3.1.3.16]
- wdb (130697605): serine/threonine-protein phosphatase 2A regulatory subunit B' [K11584]
